D-tagatose 6-phosphate degradation in Peptoclostridium acidaminophilum DSM 3953

Class: Carbohydrate metabolism. Proteins placed by automatic annotation (unreviewed entries).

Sub-pathway: D-glyceraldehyde 3-phosphate and glycerone phosphate from D-tagatose 6-phosphate
Step 1 of 2: tagatose-6-phosphate kinase (EC 2.7.1.144). Genes: rbsK (EAL2_c14060, W8U735)
  D-tagatofuranose 6-phosphate + ATP = D-tagatofuranose 1,6-bisphosphate + ADP + H(+) [RHEA:12420]
